# Citrate cycle (TCA cycle) - Capnocytophaga canimorsus
KEGG pathway ccm00020
Organism: Capnocytophaga canimorsus (Prokaryotes > Bacteria > Bacteroidota > Capnocytophaga)
Projected from a reference pathway through KEGG orthologs, so not all of it need apply to this organism.
Class: Metabolism > Carbohydrate metabolism

The citrate cycle (TCA cycle, Krebs cycle) is an important aerobic pathway for the final steps of the oxidation of carbohydrates and fatty acids. The cycle starts with acetyl-CoA, the activated form of acetate, derived from glycolysis and pyruvate oxidation for carbohydrates and from beta oxidation of fatty acids. The two-carbon acetyl group in acetyl-CoA is transferred to the four-carbon compound of oxaloacetate to form the six-carbon compound of citrate. In a series of reactions two carbons in citrate are oxidized to CO2 and the reaction pathway supplies NADH for use in the oxidative phosphorylation and other metabolic processes. The pathway also supplies important precursor metabolites including 2-oxoglutarate. At the end of the cycle the remaining four-carbon part is transformed back to oxaloacetate. According to the genome sequence data, many organisms seem to lack genes for the full cycle, but contain genes for specific segments.

[Citrate cycle (TCA cycle, Krebs cycle) (module M00009, complete in this genome)]
Step 1: Acetyl-CoA + Oxaloacetate <=> Citrate. Citrate + CoA <=> Acetyl-CoA + H2O + Oxaloacetate (R00351, EC 2.3.3.1). Catalysed by citrate synthase: Ccan_13500.
Step 2: Citrate <=> Isocitrate. Citrate <=> cis-Aconitate + H2O (R01325, EC 4.2.1.3). Catalysed by aconitate hydratase: Ccan_19190. Then: Isocitrate <=> cis-Aconitate + H2O (R01900, EC 4.2.1.3). Catalysed by aconitate hydratase: Ccan_19190. Alternatively: Citrate <=> Isocitrate (R01324, EC 4.2.1.3). Catalysed by aconitate hydratase: Ccan_19190.
Step 3: Isocitrate => 2-Oxoglutarate. Isocitrate + NADP+ <=> Oxalosuccinate + NADPH + H+ (R01899, EC 1.1.1.42). Catalysed by isocitrate dehydrogenase: Ccan_12080. Then: Oxalosuccinate <=> 2-Oxoglutarate + CO2 (R00268, EC 1.1.1.42). Catalysed by isocitrate dehydrogenase: Ccan_12080. Alternatively: Isocitrate + NADP+ <=> 2-Oxoglutarate + CO2 + NADPH + H+ (R00267, EC 1.1.1.42). Catalysed by isocitrate dehydrogenase: Ccan_12080.
Step 4: 2-Oxoglutarate + Enzyme N6-(lipoyl)lysine => [Dihydrolipoyllysine-residue succinyltransferase] S-succinyldihydrolipoyllysine. 2-Oxoglutarate + Thiamin diphosphate <=> 3-Carboxy-1-hydroxypropyl-ThPP + CO2 (R00621, EC 1.2.4.2). Catalysed by 2-oxoglutarate dehydrogenase E1 component: Ccan_02880. Then: 3-Carboxy-1-hydroxypropyl-ThPP + Enzyme N6-(lipoyl)lysine <=> [Dihydrolipoyllysine-residue succinyltransferase] S-succinyldihydrolipoyllysine + Thiamin diphosphate (R03316, EC 1.2.4.2). Catalysed by 2-oxoglutarate dehydrogenase E1 component: Ccan_02880. Alternatively: 2-Oxoglutarate + Enzyme N6-(lipoyl)lysine <=> [Dihydrolipoyllysine-residue succinyltransferase] S-succinyldihydrolipoyllysine + CO2 (R01700, EC 1.2.4.2). Catalysed by 2-oxoglutarate dehydrogenase E1 component: Ccan_02880.
Step 5: [Dihydrolipoyllysine-residue succinyltransferase] S-succinyldihydrolipoyllysine <=> Succinyl-CoA + Enzyme N6-(dihydrolipoyl)lysine. Succinyl-CoA + Enzyme N6-(dihydrolipoyl)lysine <=> CoA + [Dihydrolipoyllysine-residue succinyltransferase] S-succinyldihydrolipoyllysine (R02570, EC 2.3.1.61). Catalysed by 2-oxoglutarate dehydrogenase E2 component (dihydrolipoamide succinyltransferase): Ccan_07050, Ccan_01940.
Step 6: Enzyme N6-(dihydrolipoyl)lysine <=> Enzyme N6-(lipoyl)lysine. Enzyme N6-(dihydrolipoyl)lysine + NAD+ <=> Enzyme N6-(lipoyl)lysine + NADH + H+ (R07618, EC 1.8.1.4). Catalysed by dihydrolipoyl dehydrogenase: Ccan_05180, Ccan_08480.
Step 7: Succinyl-CoA <=> Succinate. ATP + Succinate + CoA <=> ADP + Orthophosphate + Succinyl-CoA (R00405, EC 6.2.1.5). Catalysed by succinyl-CoA synthetase alpha subunit: Ccan_03260; succinyl-CoA synthetase beta subunit: Ccan_07840.
Step 8: Succinate <=> Fumarate. Quinone + Succinate <=> Hydroquinone + Fumarate (R02164, EC 1.3.5.1). Catalysed by succinate dehydrogenase flavoprotein subunit: Ccan_02510; succinate dehydrogenase iron-sulfur subunit: Ccan_02480; succinate dehydrogenase cytochrome b subunit: Ccan_02520.
Step 9: Fumarate <=> (S)-Malate. (S)-Malate <=> Fumarate + H2O (R01082, EC 4.2.1.2). Catalysed by fumarate hydratase, class II: Ccan_08810.
Step 10: (S)-Malate <=> Oxaloacetate. (S)-Malate + NAD+ <=> Oxaloacetate + NADH + H+ (R00342, EC 1.1.1.37). Catalysed by malate dehydrogenase: Ccan_13970.

[Pyruvate oxidation, pyruvate => acetyl-CoA (module M00307, complete in this genome)]
Step 1: Pyruvate + Thiamin diphosphate => 2-(alpha-Hydroxyethyl)thiamine diphosphate. Pyruvate + Thiamin diphosphate <=> 2-(alpha-Hydroxyethyl)thiamine diphosphate + CO2 (R00014, EC 1.2.4.1). Catalysed by pyruvate dehydrogenase E1 component subunit alpha: Ccan_09200; pyruvate dehydrogenase E1 component subunit beta: Ccan_06140.
Step 2: 2-(alpha-Hydroxyethyl)thiamine diphosphate + Enzyme N6-(lipoyl)lysine <=> [Dihydrolipoyllysine-residue acetyltransferase] S-acetyldihydrolipoyllysine + Thiamin diphosphate (R03270, EC 1.2.4.1). Catalysed by pyruvate dehydrogenase E1 component subunit alpha: Ccan_09200; pyruvate dehydrogenase E1 component subunit beta: Ccan_06140.
Step 3: [Dihydrolipoyllysine-residue acetyltransferase] S-acetyldihydrolipoyllysine <=> Acetyl-CoA + Enzyme N6-(dihydrolipoyl)lysine. Acetyl-CoA + Enzyme N6-(dihydrolipoyl)lysine <=> CoA + [Dihydrolipoyllysine-residue acetyltransferase] S-acetyldihydrolipoyllysine (R02569, EC 2.3.1.12). Catalysed by pyruvate dehydrogenase E2 component (dihydrolipoyllysine-residue acetyltransferase): Ccan_09190.
  Alternative to steps 1-3: Pyruvate => Acetyl-CoA. Pyruvate + CoA + NAD+ <=> Acetyl-CoA + CO2 + NADH + H+ (R00209, EC 1.2.1.104). Catalysed by pyruvate dehydrogenase E1 component subunit alpha: Ccan_09200; pyruvate dehydrogenase E1 component subunit beta: Ccan_06140; dihydrolipoyl dehydrogenase: Ccan_05180, Ccan_08480; pyruvate dehydrogenase E2 component (dihydrolipoyllysine-residue acetyltransferase): Ccan_09190.
Step 4: Enzyme N6-(dihydrolipoyl)lysine <=> Enzyme N6-(lipoyl)lysine. Reaction R07618 (Ccan_05180, Ccan_08480), as in step 6 of module M00009.

[Further reactions]
  Oxaloacetate => Phosphoenolpyruvate. ATP + Oxaloacetate <=> ADP + Phosphoenolpyruvate + CO2 (R00341, EC 4.1.1.49). Catalysed by phosphoenolpyruvate carboxykinase (ATP): Ccan_15480.

[Compounds on the reference map, across all species]
Pyruvate; Acetyl-CoA; 2-Oxoglutarate; Oxaloacetate; Succinate; Thiamin diphosphate; Phosphoenolpyruvate; Succinyl-CoA; Fumarate; (S)-Malate; Citrate; Isocitrate; cis-Aconitate; 2-(alpha-Hydroxyethyl)thiamine diphosphate; Oxalosuccinate; 3-Carboxy-1-hydroxypropyl-ThPP; Enzyme N6-(lipoyl)lysine; Enzyme N6-(dihydrolipoyl)lysine; [Dihydrolipoyllysine-residue succinyltransferase] S-succinyldihydrolipoyllysine; [Dihydrolipoyllysine-residue acetyltransferase] S-acetyldihydrolipoyllysine

[Modules complete in this genome]
  Citrate cycle, first carbon oxidation, oxaloacetate => 2-oxoglutarate (M00010)
  Citrate cycle, second carbon oxidation, 2-oxoglutarate => oxaloacetate (M00011)
  Gluconeogenesis, oxaloacetate => fructose-6P (M00003)
  Citrate cycle (TCA cycle, Krebs cycle) (M00009)
  Pyruvate oxidation, pyruvate => acetyl-CoA (M00307)

[Related pathways]
  Glycolysis / Gluconeogenesis; Ascorbate and aldarate metabolism; Fatty acid biosynthesis; Oxidative phosphorylation; Arginine biosynthesis; Alanine, aspartate and glutamate metabolism; Valine, leucine and isoleucine degradation; Tyrosine metabolism; D-Amino acid metabolism; Glyoxylate and dicarboxylate metabolism
